L-threonine degradation via oxydo-reductase pathway in Ancylomarina longa

Class: Amino-acid degradation. Proteins placed by automatic annotation (unreviewed entries).

Sub-pathway: glycine from L-threonine
Step 1 of 2: L-threonine 3-dehydrogenase (EC 1.1.1.103). Genes: tdh (DLK05_02675, A0A434AYR2)
  L-threonine + NAD(+) = (2S)-2-amino-3-oxobutanoate + NADH + H(+) [RHEA:13161]
Step 2 of 2: glycine C-acetyltransferase (EC 2.3.1.29). Genes: kbl (DLK05_08630, A0A434AVA0)
  glycine + acetyl-CoA = (2S)-2-amino-3-oxobutanoate + CoA [RHEA:20736]
